Oxidative phosphorylation in Methylobacterium planeticum

Class: Energy metabolism. Proteins placed by automatic annotation (unreviewed entries).

Member: cytochrome-c oxidase (EC 7.1.1.9). Genes: ctaD (F6X51_13965, A0A6N6MU02)
  4 Fe(II)-[cytochrome c] + O2 + 8 H(+)(in) = 4 Fe(III)-[cytochrome c] + 2 H2O + 4 H(+)(out) [RHEA:11436]
